Pathway: Cationic antimicrobial peptide (CAMP) resistance - Pseudomonas cimarronensis MAC6
KEGG pathway pcim01503
Organism: Pseudomonas cimarronensis MAC6 (Prokaryotes > Bacteria > other Gammaproteobacteria > Pseudomonadales)
Genes are placed on KEGG's reference pathway by orthology. The organism may not use every step.
Only part of this genome's gene assignments is listed here.
Class: Human Diseases > Drug resistance: antimicrobial

Cationic antimicrobial peptides (CAMPs) play an important role in host defense against microbial infection and are key components of the innate immune response. These are found among all classes of life ranging from prokaryotes to humans. In addition to the natural peptides, thousands of synthetic variants have been produced. CAMPs weaken the integrity of the bacterial inner and outer membranes and subsequently kill bacterial cells. On the other hand, bacteria have developed a number of mechanisms against CAMPs. These resistance mechanisms include decreased affinity to CAMPs by substitution of anionic cell surface constituents with cationic molecules; biosynthesis and crosslinking of cell envelope components; external trapping mechanisms that bind or neutralize the CAMPs by direct secretion of proteins, or the release of CAMPs binding molecules from the host cell surface; membrane efflux pumps; and production of peptidases.

Interactions and regulation (reference wiring, genes placed by orthology):
* Key: -> activation, -| inhibition, => induced expression, =| repressed expression, --- binding, -+- dissociation, ..> indirect effect, -/- lost interaction, ... state change.
* lpxA -> KDO2-lipid A

Genes:
* lpxA (ACOCLD_08660): UDP-N-acetylglucosamine acyltransferase [K00677; EC 2.3.1.129]
